Organism: Pseudoalteromonas piscicida. Proteins placed by automatic annotation (unreviewed entries).

Sub-pathway: acetyl-CoA from acetate
Step 1 of 2: acetate kinase (EC 2.7.2.1). Genes: ackA (CEX98_10215, A0A2A5JQY9)
  acetate + ATP = acetyl phosphate + ADP [RHEA:11352]
Step 2 of 2: phosphate acetyltransferase (EC 2.3.1.8). Genes: CEX98_10220 (A0A2A5JQW6)
  acetyl-CoA + phosphate = acetyl phosphate + CoA [RHEA:19521]

Pathway: acetyl-CoA biosynthesis (metabolic intermediate biosynthesis) in Pseudoalteromonas piscicida.
